Sphingobium sp. TA15

Carbohydrate-active enzymes of this genome, by CAZy family (locus or protein name [GenBank protein]).
Taxonomy ID: 2905832
Lineage: cellular organisms; Bacteria; Pseudomonadati; Pseudomonadota; Alphaproteobacteria; Sphingomonadales; Sphingobiaceae; Sphingobium; unclassified Sphingobium
Glycoside Hydrolases (GH) in 46 proteins; GlycosylTransferases (GT) in 61 proteins; Polysaccharide Lyases (PL) in 1 proteins; Carbohydrate Esterases (CE) in 2 proteins; Carbohydrate-Binding Modules (CBM) in 5 proteins

GH1 (1): Sj15T_34630 [BDD68442.1]
GH3 (7): Sj15T_20750 [BDD67054.1]; Sj15T_34330 [BDD68412.1]; Sj15T_37800 [BDD68759.1]; Sj15T_36630 [BDD68642.1]; Sj15T_36860 [BDD68665.1]; Sj15T_36870 (CelD) [BDD68666.1]; Sj15T_37790 [BDD68758.1]
GH5 (2): Sj15T_34620 [BDD68441.1]; Sj15T_36400 (EgL) [BDD68619.1]
GH8 (1): Sj15T_39750 [BDD68954.1]
GH10 (1): Sj15T_12180 [BDD66197.1]
GH13 (1): Sj15T_03020 [BDD65281.1]
GH15 (1): Sj15T_06260 [BDD65605.1]
GH16 (2): Sj15T_12210 [BDD66200.1]; Sj15T_40130 [BDD68992.1]
GH18+CE4+GT2 (1): Sj15T_33520 [BDD68331.1]
GH23 (6): Sj15T_08820 [BDD65861.1]; Sj15T_31720 [BDD68151.1]; Sj15T_23350 [BDD67314.1]; Sj15T_22280 [BDD67207.1]; Sj15T_25160 [BDD67495.1]; Sj15T_12960 [BDD66275.1]
GH25 (1): Sj15T_07250 [BDD65704.1]
GH27 (1): Sj15T_36700 [BDD68649.1]
GH43 (1): Sj15T_36640 (XsA) [BDD68643.1]
GH43+CBM91 (3): Sj15T_36720 [BDD68651.1]; Sj15T_36750 [BDD68654.1]; Sj15T_36730 [BDD68652.1]
GH51 (1): Sj15T_36620 [BDD68641.1]
GH67 (1): Sj15T_37810 [BDD68760.1]
GH92 (1): Sj15T_22880 [BDD67267.1]
GH95 (1): Sj15T_36710 [BDD68650.1]
GH102 (1): Sj15T_00080 [BDD64987.1]
GH103 (1): Sj15T_08040 [BDD65783.1]
GH108 (1): Sj15T_32210 [BDD68200.1]
GH114 (1): Sj15T_09210 [BDD65900.1]
GH166 (1): Sj15T_09180 [BDD65897.1]
GH176 (1): Sj15T_18580 [BDD66837.1]
GH186 (1): Sj15T_23310 (MdoG) [BDD67310.1]
GHnc (4): Sj15T_02770 [BDD65256.1]; Sj15T_11270 [BDD66106.1]; Sj15T_09430 [BDD65922.1]; Sj15T_41040 [BDD69083.1]
GT2 (14): Sj15T_12390 [BDD66218.1]; Sj15T_12200 (Exom_2) [BDD66199.1]; Sj15T_12160 [BDD66195.1]; Sj15T_12170 [BDD66196.1]; Sj15T_06630 [BDD65642.1]; Sj15T_33430 (RcdA) [BDD68322.1]; Sj15T_23320 (OpgH) [BDD67311.1]; Sj15T_22070 [BDD67186.1]; Sj15T_12150 (Exom_1) [BDD66194.1]; Sj15T_39720 [BDD68951.1]; Sj15T_36450 [BDD68624.1]; Sj15T_36460 (WcaA) [BDD68625.1]; Sj15T_36310 [BDD68610.1]; Sj15T_36330 [BDD68612.1]
GT4 (25): Sj15T_01510 [BDD65130.1]; Sj15T_22690 (fragment) [BDD67248.1]; Sj15T_26980 [BDD67677.1]; Sj15T_18570 [BDD66836.1]; Sj15T_26900 [BDD67669.1]; Sj15T_25420 [BDD67521.1]; Sj15T_22710 [BDD67250.1]; Sj15T_33790 [BDD68358.1]; Sj15T_02850 [BDD65264.1]; Sj15T_06590 [BDD65638.1]; Sj15T_06450 [BDD65624.1]; Sj15T_27070 (LpcC) [BDD67686.1]; Sj15T_25310 [BDD67510.1]; Sj15T_22600 [BDD67239.1]; Sj15T_22800 [BDD67259.1]; Sj15T_26920 [BDD67671.1]; Sj15T_17130 [BDD66692.1]; Sj15T_07370 [BDD65716.1]; Sj15T_09130 (PelF) [BDD65892.1]; Sj15T_04110 [BDD65390.1]; Sj15T_22700 [BDD67249.1]; Sj15T_21420 [BDD67121.1]; Sj15T_36490 [BDD68628.1]; Sj15T_36300 [BDD68609.1]; Sj15T_34640 [BDD68443.1]
GT4+GT26 (1): Sj15T_36340 [BDD68613.1]
GT5 (1): Sj15T_14770 (GlgA) [BDD66456.1]
GT20 (1): Sj15T_06250 (OstA) [BDD65604.1]
GT26 (1): Sj15T_12120 [BDD66191.1]
GT28 (1): Sj15T_20550 (MurG) [BDD67034.1]
GT35 (1): Sj15T_14800 [BDD66459.1]
GT51 (4): Sj15T_12340 (MtgA) [BDD66213.1]; Sj15T_27820 [BDD67761.1]; Sj15T_15580 [BDD66537.1]; Sj15T_33970 [BDD68376.1]
GT70 (1): Sj15T_36290 (GumK) [BDD68608.1]
GT107 (1): Sj15T_25410 [BDD67520.1]
GT119 (2): Sj15T_09420 [BDD65921.1]; Sj15T_20560 (FtsW) [BDD67035.1]
GT121 (1): Sj15T_33780 [BDD68357.1]
GTnc (5): Sj15T_06660 [BDD65645.1]; Sj15T_13830 [BDD66362.1]; Sj15T_22810 (fragment) [BDD67260.1]; Sj15T_03210 [BDD65300.1]; Sj15T_14210 [BDD66400.1]
PL1 (1): Sj15T_27080 [BDD67687.1]
CE20 (1): Sj15T_36690 [BDD68648.1]
CBM48+GH13 (2): Sj15T_14790 (GlgB) [BDD66458.1]; Sj15T_14760 (fragment) [BDD66455.1]